# RNA degradation - Usitatibacter palustris
KEGG pathway upl03018
Organism: Usitatibacter palustris (Prokaryotes > Bacteria > Betaproteobacteria > Usitatibacter)
Genes are placed on KEGG's reference pathway by orthology. The organism may not use every step.
Class: Genetic Information Processing > Folding, sorting and degradation

Genes
* rppH (DSM104440_02787): RNA pyrophosphohydrolase [K08311; EC 3.6.1.-]
* rne (DSM104440_02038): Ribonuclease E [K08300; EC 3.1.26.12]
* eno (DSM104440_02832): Enolase [K01689; EC 4.2.1.11]
* pnp (DSM104440_01287): Polyribonucleotide nucleotidyltransferase [K00962; EC 2.7.7.8]
* rhlE (DSM104440_00506): ATP-dependent RNA helicase RhlE [K11927; EC 5.6.2.7]
* rnr (DSM104440_02515): Ribonuclease R [K12573; EC 3.1.13.1]
* deaD (DSM104440_02724): ATP-dependent RNA helicase DeaD [K05592; EC 5.6.2.7]
* rho (DSM104440_00769): Transcription termination factor Rho [K03628]
* dnaK (DSM104440_01506): Chaperone protein DnaK [K04043]
* groL (DSM104440_03553): 60 kDa chaperonin [K04077; EC 5.6.1.7]
* hfq (DSM104440_02524): RNA-binding protein Hfq [K03666]
* ppk (DSM104440_02312): Polyphosphate kinase [K00937; EC 2.7.4.1]
* DSM104440_03663: Polyphosphate:ADP phosphotransferase 3 [K22468; EC 2.7.4.34]
* pcnB (DSM104440_00819): Poly(A) polymerase I [K00970; EC 2.7.7.19]
